Organism: Flavobacterium psychrophilum JIP02/86. Proteins placed by automatic annotation (unreviewed entries).

Sub-pathway: CTP from cytidine
Step 1 of 3: uridine/cytidine kinase (EC 2.7.1.48). Genes: udk (FP1119, A6GYN3)
  uridine + ATP = UMP + ADP + H(+) [RHEA:16825]
  cytidine + ATP = CMP + ADP + H(+) [RHEA:24674]

Pathway: CTP biosynthesis via salvage pathway (pyrimidine metabolism) in Flavobacterium psychrophilum JIP02/86.
